# Saccharomyces cerevisiae YJM689

Carbohydrate-active enzymes of this genome, by CAZy family (locus or protein name [GenBank protein]).
Taxonomy ID: 1294321
Lineage: cellular organisms; Eukaryota; Opisthokonta; Fungi; Dikarya; Ascomycota; saccharomyceta; Saccharomycotina; Saccharomycetes; Saccharomycetales; Saccharomycetaceae; Saccharomyces; Saccharomyces cerevisiae
Glycoside Hydrolases (GH) in 50 proteins; GlycosylTransferases (GT) in 66 proteins; Carbohydrate Esterases (CE) in 2 proteins; Auxiliary Activitys (AA) in 6 proteins; Carbohydrate-Binding Modules (CBM) in 15 proteins

GH5
  H769_YJM689B00163 [AJQ07699.1]
  H769_YJM689I00175 [AJR40900.1]
  H769_YJM689O00355 (Spr1) [AJT81915.1]
  H769_YJM689D00491 (Exg2) [AJU73517.1]
  H769_YJM689L05129 (Exg1) [AJV82057.1]
GH13
  H769_YJM689B00407 (Mal32) [AJQ07933.1]
  H769_YJM689O00005 (Ima2) [AJT81596.1]
GH13+GH133
  H769_YJM689P00424 (Gdb1) [AJW25368.1]
GH15
  H769_YJM689I00080 (Sga1) [AJR40815.1]
GH16
  H769_YJM689G00403 (Skn1) [AJR87155.1]
  H769_YJM689G00455 (Crh1) [AJR87199.1]
  H769_YJM689P00397 (Kre6) [AJW25343.1]
GH17
  H769_YJM689G00544 (Scw4) [AJR87281.1]
  H769_YJM689G00231 (Scw11) [AJR86998.1]
  H769_YJM689G00547 (Bgl2) [AJR87284.1]
  H769_YJM689M00461 (Scw10) [AJS71784.1]
GH18
  H769_YJM689D00600 (Cts2) [AJU73616.1]
GH18+CBM19
  H769_YJM689L05116 (Cts1) [AJV82044.1]
GH28
  H769_YJM689J00361 (Pgu1) [AJR55084.1]
GH31
  H769_YJM689B00335 (Rot2) [AJQ07865.1]
GH37
  H769_YJM689D00238 (Nth1) [AJU73281.1]
GH38
  H769_YJM689G00106 (Ams1) [AJR86887.1]
GH47
  H769_YJM689J00340 (Mns1) [AJR55064.1]
  H769_YJM689H00271 (Mnl1) [AJU31590.1]
  H769_YJM689L00121 (Mnl2) [AJV81854.1]
GH63
  H769_YJM689G00232 (Cwh41) [AJR86999.1]
GH65
  H769_YJM689P00301 (Ath1) [AJW25260.1]
GH72
  H769_YJM689M00367 (Gas3) [AJS71695.1]
  H769_YJM689O00133 (Gas5) [AJT81712.1]
  H769_YJM689O00029 (Gas4) [AJT81619.1]
GH72+CBM43
  H769_YJM689M00463 (Gas1) [AJS71786.1]
  H769_YJM689L05174 (Gas2) [AJV82092.1]
GH76
  H769_YJM689K00176 (Dcw1) [AJS36730.1]
  H769_YJM689M00391 (Dfg5) [AJS71719.1]
GH81
  H769_YJM689N00397 (Dse4) [AJT10021.1]
  H769_YJM689L00201 (Acf2) [AJV81928.1]
GH132
  H769_YJM689I00054 (Sim1) [AJR40792.1]
  H769_YJM689J00097 (Nca3) [AJR54853.1]
  H769_YJM689K00266 (Uth1) [AJS36811.1]
  H769_YJM689N00258 (Sun4) [AJT09900.1]
  H769_YJM689M00399 [AJS71726.1]
GHnc
  H769_YJM689B00186 (Ecm33) [AJQ07721.1]
  H769_YJM689C00024 (Sps22) [AJQ36839.1]
  H769_YJM689M00347 [AJS71676.1]
  H769_YJM689D00291 (Pst1) [AJU73329.1]
  H769_YJM689D00745 (Sps2) [AJU73754.1]
GT1
  H769_YJM689B00179 (Alg14) [AJQ07714.1]
  H769_YJM689G00212 (Alg13) [AJR86982.1]
  H769_YJM689L05025 (Atg26) [AJV81960.1]
GT2
  H769_YJM689B00144 (Chs2) [AJQ07682.1]
  H769_YJM689B00129 (Chs3) [AJQ07669.1]
  H769_YJM689N00135 (Chs1) [AJT09783.1]
  H769_YJM689P00423 (Dpm1) [AJW25367.1]
  H769_YJM689P00051 (Alg5) [AJW25020.1]
GT3
  H769_YJM689F00078 (Gsy1) [AJU37606.1]
  H769_YJM689L05089 (Gsy2) [AJV82019.1]
GT4
  H769_YJM689G00194 (Alg2) [AJR86967.1]
  H769_YJM689N00275 (Alg11) [AJT09915.1]
  H769_YJM689P00103 (Spt14) [AJW25070.1]
GT8
  H769_YJM689J00076 (Glg2) [AJR54832.1]
  H769_YJM689O00466 (Gnt1) [AJT82016.1]
GT15
  H769_YJM689B00305 (Ktr4) [AJQ07837.1]
  H769_YJM689B00313 (Ktr3) [AJQ07845.1]
  H769_YJM689I00095 (Ktr7) [AJR40828.1]
  H769_YJM689J00074 (Yur1) [AJR54830.1]
  H769_YJM689K00284 (Ktr2) [AJS36828.1]
  H769_YJM689N00298 (Ktr5) [AJT09933.1]
  H769_YJM689O00266 (Ktr1) [AJT81833.1]
  H769_YJM689D00708 (Kre2) [AJU73719.1]
  H769_YJM689P00224 (Ktr6) [AJW25186.1]
GT20
  H769_YJM689B00233 (Tps1) [AJQ07765.1]
  H769_YJM689M00414 (Tps3) [AJS71739.1]
  H769_YJM689M00034 (Tsl1) [AJS71396.1]
  H769_YJM689D00312 (Tps2) [AJU73348.1]
GT22
  H769_YJM689G00118 (Gpi10) [AJR86899.1]
  H769_YJM689N00357 (Alg12) [AJT09986.1]
  H769_YJM689N00112 (Alg9) [AJT09760.1]
  H769_YJM689O00313 (Smp3) [AJT81875.1]
GT24
  H769_YJM689O00479 (Kre5) [AJT82029.1]
GT32
  H769_YJM689B00267 (Csh1) [AJQ07799.1]
  H769_YJM689J00286 (Hoc1) [AJR55015.1]
  H769_YJM689G00221 (Och1) [AJR86989.1]
  H769_YJM689P00220 (Sur1) [AJW25182.1]
GT33
  H769_YJM689B00219 (Alg1) [AJQ07751.1]
GT34
  H769_YJM689J00033 (Mnn11) [AJR54792.1]
  H769_YJM689D00475 (Mnn10) [AJU73501.1]
GT35
  H769_YJM689P00400 (Gph1) [AJW25345.1]
GT39
  H769_YJM689A00041 (Pmt2) [AJO93885.1]
  H769_YJM689J00353 (Pmt4) [AJR55077.1]
  H769_YJM689G00465 (Pmt6) [AJR87207.1]
  H769_YJM689O00467 (Pmt3) [AJT82017.1]
  H769_YJM689D00147 (Pmt1) [AJU73198.1]
  H769_YJM689D00148 (Pmt5) [AJU73199.1]
GT48
  H769_YJM689G00292 (Gsc2) [AJR87054.1]
  H769_YJM689M00462 (Fks3) [AJS71785.1]
  H769_YJM689L05173 (Fks1) [AJV82091.1]
GT50
  H769_YJM689J00233 (Gpi14) [AJR54968.1]
GT57
  H769_YJM689O00234 (Alg8) [AJT81803.1]
  H769_YJM689O00167 (Alg6) [AJT81741.1]
GT58
  H769_YJM689B00026 (Alg3) [AJQ07573.1]
GT59
  H769_YJM689G00495 (Die2) [AJR87234.1]
GT62
  H769_YJM689M00017 (Van1) [AJS71382.1]
  H769_YJM689E00040 (Anp1) [AJV38339.1]
  H769_YJM689P00227 (Mnn9) [AJW25189.1]
GT66
  H769_YJM689G00236 (Stt3) [AJR87003.1]
GT71
  H769_YJM689B00121 (Mnn2) [AJQ07661.1]
  H769_YJM689I00152 (Mnt3) [AJR40879.1]
  H769_YJM689J00030 (Mnn5) [AJR54789.1]
  H769_YJM689G00006 (Mnt2) [AJR86794.1]
  H769_YJM689N00390 (Mnt4) [AJT10015.1]
  H769_YJM689E00080 (Mnn1) [AJV38373.1]
GT76
  H769_YJM689B00111 (Gpi18) [AJQ07652.1]
CE4
  H769_YJM689L05139 (Cda2) [AJV82065.1]
  H769_YJM689L05137 (Cda1) [AJV82063.1]
AA1
  H769_YJM689M00201 (Fet3) [AJS71542.1]
  H769_YJM689F00016 (Fet5) [AJU37553.1]
  H769_YJM689D00730 (Gmc1) [AJU73740.1]
AA6
  H769_YJM689B00158 (Rfs1) [AJQ07695.1]
  H769_YJM689C00069 (Ycp4) [AJQ36878.1]
  H769_YJM689D00267 (Pst2) [AJU73308.1]
CBM18+GH16
  H769_YJM689E00036 (Utr2) [AJV38335.1]
  H769_YJM689L05047 (Crr1) [AJV81982.1]
CBM21
  H769_YJM689I00121 (Pig2) [AJR40851.1]
  H769_YJM689O00342 (Gac1) [AJT81903.1]
  H769_YJM689E00144 (Gip2) [AJV38432.1]
  H769_YJM689L05105 (Pig1) [AJV82033.1]
CBM48
  H769_YJM689G00053 (Sip2) [AJR86840.1]
  H769_YJM689N00152 (Mdg1) [AJT09800.1]
  H769_YJM689H00211 (Crp1) [AJU31535.1]
  H769_YJM689E00112 (Gal83) [AJV38402.1]
  H769_YJM689P00092 (Uip4) [AJW25060.1]
CBM48+GH13
  H769_YJM689E00069 (Glc3) [AJV38364.1]